# Ascorbate and aldarate metabolism - Peribacillus psychrosaccharolyticus
KEGG pathway ppsr00053
Organism: Peribacillus psychrosaccharolyticus (Prokaryotes > Bacteria > Bacilli > Peribacillus)
Projected from a reference pathway through KEGG orthologs, so not all of it need apply to this organism.
Class: Metabolism > Carbohydrate metabolism

Reactions
UDP-glucose => UDP-glucuronate. UDP-glucose + H2O + 2 NAD+ <=> UDP-glucuronate + 2 NADH + 2 H+ (R00286, EC 1.1.1.22). Catalysed by UDPglucose 6-dehydrogenase: I6J18_03585, I6J18_19505.
Ascorbate => L-Ascorbate 6-phosphate. Protein N(pi)-phospho-L-histidine + Ascorbate <=> Protein histidine + L-Ascorbate 6-phosphate (R07671, EC 2.7.1.194). Catalysed by ascorbate PTS system EIIB component: I6J18_01730; ascorbate PTS system EIIC component: I6J18_01735.
L-Ribulose 5-phosphate <=> D-Xylulose 5-phosphate (R05850, EC 5.1.3.4). Catalysed by L-ribulose-5-phosphate 4-epimerase: I6J18_09145.
D-Glucuronolactone <=> D-Glucarate. D-Glucuronolactone + NAD+ + 2 H2O <=> D-Glucarate + NADH + H+ (R02957, EC 1.2.1.3). Catalysed by aldehyde dehydrogenase (NAD+): I6J18_08050, I6J18_17600, I6J18_23005.
2,5-Dioxopentanoate <=> 2-Oxoglutarate. 2,5-Dioxopentanoate + NADP+ + H2O <=> 2-Oxoglutarate + NADPH + H+ (R00264, EC 1.2.1.3). Catalysed by aldehyde dehydrogenase (NAD+): I6J18_08050, I6J18_17600, I6J18_23005.
